A KEGG organism pathway
Organism: Phyllobacterium sp. 628 (Prokaryotes > Bacteria > Alphaproteobacteria > Phyllobacterium)
Projected from a reference pathway through KEGG orthologs, so not all of it need apply to this organism.

Reactions:
  4-Hydroxybenzoate + all-trans-Polyprenyl diphosphate => 4-Hydroxy-3-polyprenylbenzoate. all-trans-Polyprenyl diphosphate + 4-Hydroxybenzoate <=> 4-Hydroxy-3-polyprenylbenzoate + Diphosphate (R05000, EC 2.5.1.39). Catalysed by 4-hydroxybenzoate polyprenyltransferase: HB779_09820.
  2-Methoxy-6-all-trans-polyprenyl-1,4-benzoquinol => 5-Methoxy-2-methyl-3-(all-trans-polyprenyl)benzene-1,4-diol. S-Adenosyl-L-methionine + 2-Methoxy-6-all-trans-polyprenyl-1,4-benzoquinol <=> S-Adenosyl-L-homocysteine + 5-Methoxy-2-methyl-3-(all-trans-polyprenyl)benzene-1,4-diol (R09737, EC 2.1.1.201). Catalysed by demethylmenaquinone methyltransferase / 2-methoxy-6-polyprenyl-1,4-benzoquinol methylase: ubiE (HB779_05815).
  Demethylmenaquinol => Menaquinol. Demethylmenaquinol + S-Adenosyl-L-methionine <=> Menaquinol + S-Adenosyl-L-homocysteine (R09736, EC 2.1.1.163). Catalysed by demethylmenaquinone methyltransferase / 2-methoxy-6-polyprenyl-1,4-benzoquinol methylase: ubiE.
  2-Polyprenyl-6-hydroxyphenol => 2-Polyprenyl-6-methoxyphenol. 2-Polyprenyl-6-hydroxyphenol + S-Adenosyl-L-methionine <=> 2-Polyprenyl-6-methoxyphenol + S-Adenosyl-L-homocysteine (R08769, EC 2.1.1.222). Catalysed by 2-polyprenyl-6-hydroxyphenyl methylase / 3-demethylubiquinone-9 3-methyltransferase: ubiG (HB779_01525).
  3-Demethylubiquinol => Ubiquinol. S-Adenosyl-L-methionine + 3-Demethylubiquinol <=> S-Adenosyl-L-homocysteine + Ubiquinol (R12657, EC 2.1.1.64). Catalysed by 2-polyprenyl-6-hydroxyphenyl methylase / 3-demethylubiquinone-9 3-methyltransferase: ubiG.
  Phylloquinone => Phylloquinol. Phylloquinone + NADH + H+ <=> Phylloquinol + NAD+ (R03816, EC 1.6.5.2). Catalysed by NAD(P)H dehydrogenase (quinone): HB779_10925; NAD(P)H dehydrogenase (quinone): wrbA (HB779_22410).
  Menaquinone => Menaquinol. Menaquinone + H+ + NADH <=> Menaquinol + NAD+ (R02964, EC 1.6.5.2). Catalysed by NAD(P)H dehydrogenase (quinone): HB779_10925; NAD(P)H dehydrogenase (quinone): wrbA.
  3-(4-Hydroxyphenyl)pyruvate => Homogentisate. 3-(4-Hydroxyphenyl)pyruvate + Oxygen <=> Homogentisate + CO2 (R02521, EC 1.13.11.27). Catalysed by 4-hydroxyphenylpyruvate dioxygenase: hppD (HB779_23690).
  2-Polyprenyl-6-methoxy-1,4-benzoquinone + S-Adenosyl-L-methionine <=> 2-Polyprenyl-3-methyl-6-methoxy-1,4-benzoquinone + S-Adenosyl-L-homocysteine (R08774). Catalysed by demethylmenaquinone methyltransferase / 2-methoxy-6-polyprenyl-1,4-benzoquinol methylase: ubiE.

Name of this pathway: Ubiquinone and other terpenoid-quinone biosynthesis - Phyllobacterium sp. 628
KEGG pathway phyl00130
Class: Metabolism > Metabolism of cofactors and vitamins

Ubiquinone (UQ), also called coenzyme Q, and plastoquinone (PQ) are electron carriers in oxidative phosphorylation and photosynthesis, respectively. The quinoid nucleus of ubiquinone is derived from the shikimate pathway; 4-hydroxybenzoate is directly formed from chorismate in bacteria, while it can be formed from either chorismate or tyrosine in yeast. The following biosynthesis of terpenoid moiety involves reactions of prenylation, decarboxylation, and three hydroxylations alternating with three methylations. The order of these reactions are somewhat different between bacteria and yeast. Phylloquinone (vitamin K1), menaquinone (vitamin K2), and tocopherol (vitamin E) are fat-soluble vitamins. Phylloquinone is a compound present in all photosynthetic plants serving as a cofactor for photosystem I-mediated electron transport. Menaquinone is an obligatory component of the electron-transfer pathway in bacteria.
